Pathway: Pyrimidine metabolism - Flavobacterium anhuiense
KEGG pathway fjg00240
Organism: Flavobacterium anhuiense (Prokaryotes > Bacteria > Bacteroidota > Flavobacterium)
Genes are placed on KEGG's reference pathway by orthology. The organism may not use every step.
Class: Metabolism > Nucleotide metabolism

[Pyrimidine ribonucleotide biosynthesis, UMP => UDP/UTP,CDP/CTP (module M00052, complete in this genome)]
(1) UMP <=> UDP. ATP + UMP <=> ADP + UDP (R00158, EC 2.7.4.22). Catalysed by uridylate kinase: pyrH (BB050_01947).
(2) UDP <=> UTP. ATP + UDP <=> ADP + UTP (R00156, EC 2.7.4.6). Catalysed by nucleoside-diphosphate kinase: ndk (BB050_02590).
(3) UTP => CTP. ATP + UTP + Ammonia <=> ADP + Orthophosphate + CTP (R00571, EC 6.3.4.2). Catalysed by CTP synthase: pyrG (BB050_00251). Alternatively: ATP + UTP + L-Glutamine + H2O <=> ADP + Orthophosphate + CTP + L-Glutamate (R00573, EC 6.3.4.2). Catalysed by CTP synthase: pyrG.
(4) CTP <=> CDP. ATP + CDP <=> ADP + CTP (R00570, EC 2.7.4.6). Catalysed by nucleoside-diphosphate kinase: ndk.

[Deoxyribonucleotide biosynthesis, ADP/GDP/CDP/UDP => dATP/dGTP/dCTP/dUTP (module M00053, complete in this genome)]
(1) ADP => dADP. dADP + Thioredoxin disulfide + H2O <=> Thioredoxin + ADP (R02017, EC 1.17.4.1). Catalysed by ribonucleoside-diphosphate reductase alpha chain: nrdA (BB050_02001), nrdZ (BB050_03385); ribonucleoside-diphosphate reductase beta chain: nrdB_1 (BB050_02000), nrdB_2 (BB050_03384).
(2) dADP => dATP. ATP + dADP <=> ADP + dATP (R01137, EC 2.7.4.6). Catalysed by nucleoside-diphosphate kinase: ndk.
(3) New starting compound: GDP => dGDP. dGDP + Thioredoxin disulfide + H2O <=> GDP + Thioredoxin (R02019, EC 1.17.4.1). Catalysed by ribonucleoside-diphosphate reductase alpha chain: nrdA, nrdZ; ribonucleoside-diphosphate reductase beta chain: nrdB_1, nrdB_2.
(4) dGDP => dGTP. ATP + dGDP <=> ADP + dGTP (R01857, EC 2.7.4.6). Catalysed by nucleoside-diphosphate kinase: ndk.
(5) New starting compound: CDP => dCDP. dCDP + Thioredoxin disulfide + H2O <=> Thioredoxin + CDP (R02024, EC 1.17.4.1). Catalysed by ribonucleoside-diphosphate reductase alpha chain: nrdA, nrdZ; ribonucleoside-diphosphate reductase beta chain: nrdB_1, nrdB_2.
(6) dCDP <=> dCTP. ATP + dCDP <=> ADP + dCTP (R02326, EC 2.7.4.6). Catalysed by nucleoside-diphosphate kinase: ndk.
(7) New starting compound: UDP => dUDP. dUDP + Thioredoxin disulfide + H2O <=> Thioredoxin + UDP (R02018, EC 1.17.4.1). Catalysed by ribonucleoside-diphosphate reductase alpha chain: nrdA, nrdZ; ribonucleoside-diphosphate reductase beta chain: nrdB_1, nrdB_2.
(8) dUDP <=> dUTP. ATP + dUDP <=> ADP + dUTP (R02331, EC 2.7.4.6). Catalysed by nucleoside-diphosphate kinase: ndk.

[De novo pyrimidine biosynthesis, glutamine (+ PRPP) => UMP (module M00051, partly present)]
(1) L-Glutamine => Carbamoyl phosphate. 2 ATP + L-Glutamine + HCO3- + H2O <=> 2 ADP + Orthophosphate + L-Glutamate + Carbamoyl phosphate (R00575, EC 6.3.5.5). Catalysed by carbamoyl-phosphate synthase large subunit: carB (BB050_02406); carbamoyl-phosphate synthase small subunit: carA (BB050_02148).
(2) Carbamoyl phosphate => N-Carbamoyl-L-aspartate. Carbamoyl phosphate + L-Aspartate <=> Orthophosphate + N-Carbamoyl-L-aspartate (R01397, EC 2.1.3.2). Catalysed by aspartate carbamoyltransferase catalytic subunit: pyrB (BB050_03043).
(3) N-Carbamoyl-L-aspartate <=> (S)-Dihydroorotate. (S)-Dihydroorotate + H2O <=> N-Carbamoyl-L-aspartate (R01993, EC 3.5.2.3). Catalysed by dihydroorotase: pyrC (BB050_00197), allB (BB050_01965).
(4) (S)-Dihydroorotate <=> Orotate. (S)-Dihydroorotate + Quinone <=> Orotate + Hydroquinone (R01868, EC 1.3.5.2). Catalysed by dihydroorotate dehydrogenase: pyrD (BB050_00433).
(5) Orotate + 5-Phospho-alpha-D-ribose 1-diphosphate <=> Orotidine 5'-phosphate. Orotidine 5'-phosphate + Diphosphate <=> Orotate + 5-Phospho-alpha-D-ribose 1-diphosphate (R01870, EC 2.4.2.10). Catalysed by orotate phosphoribosyltransferase: pyrE (BB050_00041).
(6) Orotidine 5'-phosphate => UMP. Orotidine 5'-phosphate <=> UMP + CO2 (R00965, EC 4.1.1.23). Catalysed by orotidine-5'-phosphate decarboxylase: BB050_00324.

[Pyrimidine deoxyribonucleotide biosynthesis, UDP => dTTP (module M00938, partly present)]
(1) UDP => dUDP. Reaction R02018 (nrdA, nrdZ, nrdB_1, nrdB_2), as in step 7 of module M00053.
(2) dUDP <=> dUTP. Reaction R02331 (ndk), as in step 8 of module M00053.
(3) dUTP => dUMP. dUTP + H2O <=> dUMP + Diphosphate (R02100, EC 3.6.1.23). Catalysed by dUTP diphosphatase: dut (BB050_01546).
(4) dUMP => dTMP. dUMP + 5,10-Methylenetetrahydrofolate <=> Dihydrofolate + dTMP (R02101, EC 2.1.1.45). Catalysed by thymidylate synthase: thyA2 (BB050_01147).
(5) dTMP => dTDP. Reaction R02094. No gene is listed for this step.
(6) dTDP <=> dTTP. ATP + dTDP <=> ADP + dTTP (R02093, EC 2.7.4.6). Catalysed by nucleoside-diphosphate kinase: ndk.

[Further reactions]
  Uracil => UMP. UMP + Diphosphate <=> Uracil + 5-Phospho-alpha-D-ribose 1-diphosphate (R00966, EC 2.4.2.9). Catalysed by uracil phosphoribosyltransferase: upp (BB050_01566); pyrimidine operon attenuation protein / uracil phosphoribosyltransferase: pyrR_1 (BB050_02454), pyrR_2 (BB050_03042).
  UMP => Uridine. UMP + H2O <=> Uridine + Orthophosphate (R00963, EC 3.1.3.5). Catalysed by 5'-nucleotidase: yfkN_2 (BB050_04294); 5'/3'-nucleotidase: surE (BB050_01186).
  Uridine => UMP. ATP + Uridine <=> ADP + UMP (R00964, EC 2.7.1.48). Catalysed by uridine kinase: udk (BB050_02503).
  Uridine => UMP. UTP + Uridine <=> UDP + UMP (R00967). Catalysed by uridine kinase: udk.
  Uridine => UMP. GTP + Uridine <=> GDP + UMP (R00968, EC 2.7.1.48). Catalysed by uridine kinase: udk.
  Uridine => UMP. ITP + Uridine <=> IDP + UMP (R00970). Catalysed by uridine kinase: udk.
  Uridine <=> Uracil. Uridine + Orthophosphate <=> Uracil + alpha-D-Ribose 1-phosphate (R01876, EC 2.4.2.3). Catalysed by uridine phosphorylase: deoD (BB050_03753).
  Uridine => UMP. dGTP + Uridine <=> dGDP + UMP (R01880). Catalysed by uridine kinase: udk.
  Uridine => UMP. dTTP + Uridine <=> dTDP + UMP (R02097). Catalysed by uridine kinase: udk.
  Uridine => UMP. dCTP + Uridine <=> dCDP + UMP (R02327). Catalysed by uridine kinase: udk.
  Uridine => UMP. dUTP + Uridine <=> dUDP + UMP (R02332). Catalysed by uridine kinase: udk.
  dUMP => Deoxyuridine. dUMP + H2O <=> Deoxyuridine + Orthophosphate (R02102, EC 3.1.3.5). Catalysed by 5'-nucleotidase: yfkN_2; 5'/3'-nucleotidase: surE.
  Deoxyuridine => dUMP. ATP + Deoxyuridine <=> ADP + dUMP (R02099, EC 2.7.1.21). Catalysed by thymidine kinase: tdk (BB050_01937).
  Deoxyuridine <=> Uracil. Deoxyuridine + Orthophosphate <=> Uracil + 2-Deoxy-D-ribose 1-phosphate (R02484, EC 2.4.2.3). Catalysed by uridine phosphorylase: deoD.
  dTMP => Thymidine. dTMP + H2O <=> Thymidine + Orthophosphate (R01569, EC 3.1.3.5). Catalysed by 5'-nucleotidase: yfkN_2; 5'/3'-nucleotidase: surE.
  Thymidine => dTMP. ATP + Thymidine <=> ADP + dTMP (R01567, EC 2.7.1.21). Catalysed by thymidine kinase: tdk.
  dTTP => dTMP. dTTP + H2O <=> dTMP + Diphosphate (R11323, EC 3.6.1.-). Catalysed by nucleoside triphosphate pyrophosphatase: maf (BB050_03682).
  UTP => UMP. UTP + H2O <=> UMP + Diphosphate (R00662, EC 3.6.1.-). Catalysed by nucleoside triphosphate pyrophosphatase: maf.
  UTP => dUTP. UTP + Formate <=> dUTP + CO2 + H2O (R11635, EC 1.1.98.6). Catalysed by ribonucleoside-triphosphate reductase (formate): nrdD (BB050_03571).
  CTP => CMP. CTP + H2O <=> CMP + Diphosphate (R00515, EC 3.6.1.-). Catalysed by nucleoside triphosphate pyrophosphatase: maf.
  Cytidine => CMP. ATP + Cytidine <=> ADP + CMP (R00513, EC 2.7.1.48). Catalysed by uridine kinase: udk.
  CMP => Cytidine. CMP + H2O <=> Cytidine + Orthophosphate (R00511, EC 3.1.3.5). Catalysed by 5'-nucleotidase: yfkN_2; 5'/3'-nucleotidase: surE.
  Cytidine => CMP. UTP + Cytidine <=> UDP + CMP (R00516). Catalysed by uridine kinase: udk.
  CMP <=> CDP. ATP + CMP <=> ADP + CDP (R00512, EC 2.7.4.25). Catalysed by CMP/dCMP kinase: cmk (BB050_03650).
  dCMP => dUMP. dCMP + H2O <=> dUMP + Ammonia (R01663, EC 3.5.4.12). Catalysed by dCMP deaminase: tadA_2 (BB050_01992).
  dCMP => Deoxycytidine. dCMP + H2O <=> Deoxycytidine + Orthophosphate (R01664, EC 3.1.3.5). Catalysed by 5'-nucleotidase: yfkN_2; 5'/3'-nucleotidase: surE.
  Deoxycytidine => dCMP. ATP + Deoxycytidine <=> ADP + dCMP (R01666, EC 2.7.1.74). Catalysed by deoxyadenosine/deoxycytidine kinase: dck (BB050_01136).
  dCMP <=> dCDP. ATP + dCMP <=> ADP + dCDP (R01665, EC 2.7.4.25). Catalysed by CMP/dCMP kinase: cmk.
  2'-Deoxy-5-hydroxymethylcytidine-5'-diphosphate => 2'-Deoxy-5-hydroxymethylcytidine-5'-triphosphate. 2'-Deoxy-5-hydroxymethylcytidine-5'-diphosphate + ATP <=> 2'-Deoxy-5-hydroxymethylcytidine-5'-triphosphate + ADP (R00139, EC 2.7.4.6). Catalysed by nucleoside-diphosphate kinase: ndk.
  Deoxycytidine => Deoxyuridine. Deoxycytidine + H2O <=> Deoxyuridine + Ammonia (R02485, EC 3.5.4.5). Catalysed by cytidine deaminase: cdd (BB050_01062).
  Cytidine => CMP. GTP + Cytidine <=> GDP + CMP (R00517, EC 2.7.1.48). Catalysed by uridine kinase: udk.
  Cytidine => CMP. dATP + Cytidine <=> dADP + CMP (R01548). Catalysed by uridine kinase: udk.
  Cytidine => Uridine. Cytidine + H2O <=> Uridine + Ammonia (R01878, EC 3.5.4.5). Catalysed by cytidine deaminase: cdd.
  Cytidine => CMP. dGTP + Cytidine <=> dGDP + CMP (R02091). Catalysed by uridine kinase: udk.
  Cytidine => CMP. dCTP + Cytidine <=> dCDP + CMP (R02371). Catalysed by uridine kinase: udk.
  Cytidine => CMP. dUTP + Cytidine <=> dUDP + CMP (R02372). Catalysed by uridine kinase: udk.
  CTP => dCTP. CTP + Formate <=> dCTP + CO2 + H2O (R11636, EC 1.1.98.6). Catalysed by ribonucleoside-triphosphate reductase (formate): nrdD.
  3'-UMP => Uridine. 3'-UMP + H2O <=> Uridine + Orthophosphate (R01877, EC 3.1.3.6). Catalysed by 5'/3'-nucleotidase: surE.
  3'-CMP => Cytidine. 3'-CMP + H2O <=> Cytidine + Orthophosphate (R02370, EC 3.1.3.6). Catalysed by 5'/3'-nucleotidase: surE.

[Modules complete in this genome]
  Pyrimidine ribonucleotide biosynthesis, UMP => UDP/UTP,CDP/CTP (M00052)
  Deoxyribonucleotide biosynthesis, ADP/GDP/CDP/UDP => dATP/dGTP/dCTP/dUTP (M00053)
